A KEGG organism pathway
Organism: Brevibacillus aydinogluensis (Prokaryotes > Bacteria > Bacilli > Brevibacillus)
Derived from the reference map by orthology, which does not show that the pathway is active here.
Only part of this genome's gene assignments is listed here.

Reactions:
2-Hydroxy-2,4-pentadienoate => 4-Hydroxy-2-oxopentanoate. 2-Hydroxy-2,4-pentadienoate + H2O <=> 4-Hydroxy-2-oxopentanoate (R02601, EC 4.2.1.80). Catalysed by 2-oxopent-4-enoate/cis-2-oxohex-4-enoate hydratase: BSPP4475_07455.
4-Hydroxy-2-oxopentanoate => Acetaldehyde + Pyruvate. Acetaldehyde + Pyruvate <=> 4-Hydroxy-2-oxopentanoate (R00750, EC 4.1.3.39). Catalysed by 4-hydroxy 2-oxovalerate aldolase: dmpG (BSPP4475_07465).
Acetaldehyde <=> Acetyl-CoA. Acetaldehyde + CoA + NAD+ <=> Acetyl-CoA + NADH + H+ (R00228, EC 1.2.1.10). Catalysed by acetaldehyde dehydrogenase: BSPP4475_07460.
2-Hydroxymuconate semialdehyde => 2-Hydroxymuconate. 2-Hydroxymuconate semialdehyde + NAD+ + H2O <=> 2-Hydroxymuconate + NADH + H+ (R02762, EC 1.2.1.85). Catalysed by aminomuconate-semialdehyde/2-hydroxymuconate-6-semialdehyde dehydrogenase: hpaE (BSPP4475_07450).
2-Hydroxymuconate <=> gamma-Oxalocrotonate (R03966, EC 5.3.2.6). Catalysed by 4-oxalocrotonate tautomerase: BSPP4475_07430.
gamma-Oxalocrotonate => 2-Hydroxy-2,4-pentadienoate. gamma-Oxalocrotonate <=> 2-Hydroxy-2,4-pentadienoate + CO2 (R02602, EC 4.1.1.77). Catalysed by 2-oxo-3-hexenedioate decarboxylase: dmpH (BSPP4475_07470).
3-Oxoadipyl-CoA => Succinyl-CoA + Acetyl-CoA. Succinyl-CoA + Acetyl-CoA <=> CoA + 3-Oxoadipyl-CoA (R00829, EC 2.3.1.16). Catalysed by acetyl-CoA acyltransferase: BSPP4475_03350.
3-Hydroxypimeloyl-CoA => 3-Oxopimeloyl-CoA. 3-Hydroxypimeloyl-CoA + NAD+ <=> 3-Oxopimeloyl-CoA + NADH + H+ (R05305, EC 1.1.1.35). Catalysed by 3-hydroxyacyl-CoA dehydrogenase: BSPP4475_03345.
3-Oxopimeloyl-CoA => Glutaryl-CoA. 3-Oxopimeloyl-CoA + CoA <=> Glutaryl-CoA + Acetyl-CoA (R05586, EC 2.3.1.16). Catalysed by acetyl-CoA acyltransferase: BSPP4475_03350.
Crotonoyl-CoA => (S)-3-Hydroxybutanoyl-CoA. (S)-3-Hydroxybutanoyl-CoA <=> Crotonoyl-CoA + H2O (R03026, EC 4.2.1.17). Catalysed by enoyl-CoA hydratase: BSPP4475_14585.
(S)-3-Hydroxybutanoyl-CoA => Acetoacetyl-CoA. (S)-3-Hydroxybutanoyl-CoA + NADP+ <=> Acetoacetyl-CoA + NADPH + H+ (R01976, EC 1.1.1.157). Catalysed by 3-hydroxybutyryl-CoA dehydrogenase: BSPP4475_00920.
Acetoacetyl-CoA => Acetyl-CoA. 2 Acetyl-CoA <=> CoA + Acetoacetyl-CoA (R00238, EC 2.3.1.16, 2.3.1.9). Catalysed by acetyl-CoA C-acetyltransferase: BSPP4475_00915, BSPP4475_01125, BSPP4475_14605; acetyl-CoA acyltransferase: BSPP4475_03350.

This pathway is Benzoate degradation - Brevibacillus aydinogluensis.
KEGG pathway bayd00362
Class: Metabolism > Xenobiotics biodegradation and metabolism
